Vitamins and Cofactor Biosynthesis in Thermodesulforhabdus norvegica DSM 9990
Subsystem of EMBL GEMs Thermodesulforhabdus norvegica DSM 9990, a genome-scale metabolic model of Thermodesulforhabdus norvegica DSM 9990. It holds 10 reactions and 9 genes.
The model file names no subsystems; reactions are grouped by the subsystem or pathway that their identifiers have in BiGG, VMH, KEGG or MetaCyc, so a group may be only a fragment of its pathway.

reaction | equation | compartment | EC | gene rule | PMID
FUTS: Futalosine synthase | Chorismate + H+ + IMP + Phosphoenolpyruvate -> CO2 + 2 Phosphate + Pyruvate + Futalosine | cytosol | - | WP_093395279.1 | -
FUTH: Futalosine hydrolase | H2O + Futalosine -> Hypoxanthine + De-hypoxanthine futalosine | cytosol | 3.2.2.26 | WP_093394104.1 | -
DHXFUTC: Dehypoxanthinylfutalosine cyclase | 2 S-Adenosyl-L-methionine + 2 Flavodoxin reduced + De-hypoxanthine futalosine -> 2 5'-Deoxyadenosine + 2 Flavodoxin semi oxidized + 2 L-Methionine + Cyclic de-hypoxanthine futalosine | cytosol | - | WP_093395281.1 or WP_093395283.1 | -
DHNAS: 1,4-dihydroxy-6-naphthoate synthase | Cyclic de-hypoxanthine futalosine -> 1,4-Dihydroxy-2-naphthoate + D-Glyceraldehyde | cytosol | - | WP_093394106.1 | -
HMPK2: Hydroxymethylpyrimidine kinase (CTP) | 4-Amino-5-hydroxymethyl-2-methylpyrimidine + CTP -> 4-Amino-2-methyl-5-phosphomethylpyrimidine + CDP + H+ | cytosol | - | WP_093394880.1 | -
HMPK3: Hydroxymethylpyrimidine kinase (UTP) | 4-Amino-5-hydroxymethyl-2-methylpyrimidine + UTP -> 4-Amino-2-methyl-5-phosphomethylpyrimidine + H+ + UDP | cytosol | - | WP_093394880.1 | -
HMPK4: Hydroxymethylpyrimidine kinase (GTP) | 4-Amino-5-hydroxymethyl-2-methylpyrimidine + GTP -> 4-Amino-2-methyl-5-phosphomethylpyrimidine + GDP + H+ | cytosol | - | WP_093394880.1 | -
MECDPDH4: 2C-methyl-D-erythritol 2,4 cyclodiphosphate dehydratase | 2-C-methyl-D-erythritol 2,4-cyclodiphosphate + H+ + Ferredoxin (reduced form 4:2) -> 1-hydroxy-2-methyl-2-(E)-butenyl 4-diphosphate + H2O + Ferredoxin (oxidized form 4:2) | cytosol | - | WP_093394515.1 | -
MTHFR: 5,10-methylenetetrahydrofolate reductase (FADH2) | FADH2 + H+ + 5,10-Methylenetetrahydrofolate -> 5-Methyltetrahydrofolate + FAD | cytosol | 1.7.99.5 | WP_093393332.1 | -
PPNCL: Phosphopantothenate-cysteine ligase | D-4'-Phosphopantothenate + CTP + L-Cysteine -> N-((R)-4-Phosphopantothenoyl)-L-cysteine + CDP + H+ + Phosphate | cytosol | 6.3.2.5 | WP_093395912.1 | -

Genes: WP_093394106.1, WP_093395281.1, WP_093395283.1, WP_093394104.1, WP_093395279.1, WP_093394880.1, WP_093394515.1, WP_093393332.1, WP_093395912.1